Organism: Parahoeflea halophila. Proteins placed by automatic annotation (unreviewed entries).

Sub-pathway: (S)-malate from isocitrate
Step 2 of 2: malate synthase (EC 2.3.3.9). Genes: glcB (SAMN05877838_1910, A0A286IA69)
  glyoxylate + acetyl-CoA + H2O = (S)-malate + CoA + H(+) [RHEA:18181]

Pathway: glyoxylate cycle (carbohydrate metabolism) in Parahoeflea halophila.
